# Monobactam biosynthesis - Tardiphaga sp. 709
KEGG pathway tard00261
Organism: Tardiphaga sp. 709 (Prokaryotes > Bacteria > Alphaproteobacteria > Tardiphaga)
Derived from the reference map by orthology, which does not show that the pathway is active here.
Only part of this genome's gene assignments is listed here.
Class: Metabolism > Biosynthesis of other secondary metabolites

Reactions:
  L-Aspartate => 4-Phospho-L-aspartate. ATP + L-Aspartate <=> ADP + 4-Phospho-L-aspartate (R00480, EC 2.7.2.4). Catalysed by aspartate kinase: RSO67_15110.
  Sulfate => Adenylyl sulfate. ATP + Sulfate <=> Diphosphate + Adenylyl sulfate (R00529, EC 2.7.7.4). Catalysed by bifunctional enzyme CysN/CysC: cysC (RSO67_01140); sulfate adenylyltransferase subunit 2: cysD (RSO67_01135).
  (2S,4S)-4-Hydroxy-2,3,4,5-tetrahydrodipicolinate => 2,3,4,5-Tetrahydrodipicolinate. 2,3,4,5-Tetrahydrodipicolinate + NAD+ + H2O <=> (2S,4S)-4-Hydroxy-2,3,4,5-tetrahydrodipicolinate + NADH + H+ (R04198, EC 1.17.1.8). Catalysed by 4-hydroxy-tetrahydrodipicolinate reductase: dapB (RSO67_17970).
  (2S,4S)-4-Hydroxy-2,3,4,5-tetrahydrodipicolinate => 2,3,4,5-Tetrahydrodipicolinate. 2,3,4,5-Tetrahydrodipicolinate + NADP+ + H2O <=> (2S,4S)-4-Hydroxy-2,3,4,5-tetrahydrodipicolinate + NADPH + H+ (R04199, EC 1.17.1.8). Catalysed by 4-hydroxy-tetrahydrodipicolinate reductase: dapB.
